Pathway: Virion - Ebolavirus, Lyssavirus and Morbillivirus - Lucilia sericata (common green bottle fly)
KEGG pathway lsq03265
Organism: Lucilia sericata (common green bottle fly) (Eukaryotes > Animals > Insects > Diptera)
Genes are placed on KEGG's reference pathway by orthology. The organism may not use every step.
Class: Genetic Information Processing > Information processing in viruses

Genes:
  Npc1a (119604339): NPC intracellular cholesterol transporter 1 isoform X1 [K12385]
  Npc1b (119614394): NPC intracellular cholesterol transporter 1 homolog 1b [K12385]
  Fas2 (119601068): fasciclin-2 isoform X1 [K06491]
